UDP-alpha-D-glucuronate biosynthesis in Flavobacterium profundi

Class: Nucleotide-sugar biosynthesis. Proteins placed by automatic annotation (unreviewed entries).

Sub-pathway: UDP-alpha-D-glucuronate from UDP-alpha-D-glucose
Step 1 of 1: UDP-glucose 6-dehydrogenase (EC 1.1.1.22). Genes: GOQ30_00970 (A0A6I4IIB8), GOQ30_07110 (A0A6I4IL58)
  UDP-alpha-D-glucose + 2 NAD(+) + H2O = UDP-alpha-D-glucuronate + 2 NADH + 3 H(+) [RHEA:23596]
